# Protein biosynthesis > cytosolic ribosome > small subunit (SSU) > SSU proteome > RPS16 component

Organism: Chondrus crispus
Source: MapMan bin assignment (Mercator4 X4, Ensembl Plants 39)

Genes assigned to this bin (1):
- CHC_T00005582001 (hypothetical protein)

Identifier: 17.1.2.1.18
Parent bin: Protein biosynthesis > cytosolic ribosome > small subunit (SSU) > SSU proteome
